Betaine biosynthesis via choline pathway in Erwinia typographi

Class: Amine and polyamine biosynthesis. Proteins placed by automatic annotation (unreviewed entries).

Sub-pathway: betaine from betaine aldehyde
Step 1 of 1: betaine-aldehyde dehydrogenase (EC 1.2.1.8); choline dehydrogenase (EC 1.1.99.1). Genes: betA (NG99_16370, A0A0A4A134)
  betaine aldehyde + NAD(+) + H2O = glycine betaine + NADH + 2 H(+) [RHEA:15305]
  choline + A = betaine aldehyde + AH2 [RHEA:17433]
Step 1 of 1: betaine-aldehyde dehydrogenase (EC 1.2.1.8). Genes: betB (NG99_16365, A0A0A4A154)
  betaine aldehyde + NAD(+) + H2O = glycine betaine + NADH + 2 H(+) [RHEA:15305]
  betaine aldehyde + NADP(+) + H2O = glycine betaine + NADPH + 2 H(+) [RHEA:30067]

Not placed at a step:
Other members. Genes: betI (NG99_16360, A0A0A3YXP4)
